Organism: Utricularia gibba
Source: MapMan bin assignment (PLAZA 5.0)

Alpha-AURORA kinase activator (1):
unitig_749.g14314

SNARE vesicle fusion complex (7):
unitig_52.g17214 unitig_60.g25723 unitig_699.g19333 unitig_736.g22417 unitig_746.g26763 unitig_85.g27278 unitig_899.g15221

Assembly protein (2):
unitig_749.g13413 unitig_749.g13779

Maturation factor (1):
unitig_26.g9773

Phragmoplastin (4):
unitig_0.g2750, unitig_22.g5601, unitig_748.g7125, unitig_8.g4994

Phragmoplastin-interacting factor (1):
unitig_699.g19587

MapMan bin: Cell cycle organisation > cytokinesis > cell-plate formation
Identifier: 13.4.2
Parent bin: Cell cycle organisation > cytokinesis
Child terms with annotated genes: Cell cycle organisation > cytokinesis > cell-plate formation > alpha-AURORA kinase activator (TPXL2/3) (1); Cell cycle organisation > cytokinesis > cell-plate formation > SNARE cell-plate vesicle fusion complex (7); Cell cycle organisation > cytokinesis > cell-plate formation > cell-plate-SNARE assembly protein (SEC11/KEULE) (2); Cell cycle organisation > cytokinesis > cell-plate formation > cell plate maturation factor (AIR9) (1); Cell cycle organisation > cytokinesis > cell-plate formation > phragmoplastin (DRP1) (4); Cell cycle organisation > cytokinesis > cell-plate formation > phragmoplastin-interacting factor (PHIP1) (1)
